UMP biosynthesis via de novo pathway in Micromonospora mirobrigensis

Class: Pyrimidine metabolism. Proteins placed by automatic annotation (unreviewed entries).

Sub-pathway: (S)-dihydroorotate from bicarbonate
Step 1 of 3: carbamoyl-phosphate synthase (glutamine-hydrolyzing) (EC 6.3.5.5); glutaminase (EC 3.5.1.2). Genes: carA (GA0070564_105435, A0A1C4ZGD2)
  hydrogencarbonate + L-glutamine + 2 ATP + H2O = carbamoyl phosphate + L-glutamate + 2 ADP + phosphate + 2 H(+) [RHEA:18633]
  L-glutamine + H2O = L-glutamate + NH4(+) [RHEA:15889]
Step 1 of 3: carbamoyl-phosphate synthase (glutamine-hydrolyzing) (EC 6.3.5.5); carbamoyl-phosphate synthase (ammonia) (EC 6.3.4.16). Genes: carB (GA0070564_105436, A0A1C4ZGD9)
  hydrogencarbonate + L-glutamine + 2 ATP + H2O = carbamoyl phosphate + L-glutamate + 2 ADP + phosphate + 2 H(+) [RHEA:18633]
  hydrogencarbonate + NH4(+) + 2 ATP = carbamoyl phosphate + 2 ADP + phosphate + 2 H(+) [RHEA:18029]
Step 2 of 3: aspartate carbamoyltransferase (EC 2.1.3.2). Genes: pyrB (GA0070564_105433, A0A1C4ZGI7)
  carbamoyl phosphate + L-aspartate = N-carbamoyl-L-aspartate + phosphate + H(+) [RHEA:20013]
Step 3 of 3: dihydroorotase (EC 3.5.2.3). Genes: pyrC (GA0070564_105434, A0A1C4ZGU4)
  (S)-dihydroorotate + H2O = N-carbamoyl-L-aspartate + H(+) [RHEA:24296]

Sub-pathway: orotate from (S)-dihydroorotate (quinone route)
Step 1 of 1: dihydroorotate dehydrogenase (quinone) (EC 1.3.5.2). Genes: pyrD (GA0070564_105437, A0A1C4ZGF7)
  (S)-dihydroorotate + a quinone = orotate + a quinol [RHEA:30187]

Sub-pathway: UMP from orotate
Step 1 of 2: orotate phosphoribosyltransferase (EC 2.4.2.10). Genes: pyrE (GA0070564_1011357, A0A1C4VPP7), pyrE (GA0070564_11042, A0A1C5AG45)
  orotidine 5'-phosphate + diphosphate = orotate + 5-phospho-alpha-D-ribose 1-diphosphate [RHEA:10380]
Step 2 of 2: orotidine-5'-phosphate decarboxylase (EC 4.1.1.23). Genes: pyrF (GA0070564_105439, A0A1C4ZGI1)
  orotidine 5'-phosphate + H(+) = UMP + CO2 [RHEA:11596]
